Organism: Rhizoclosmatium globosum. Proteins placed by automatic annotation (unreviewed entries).

Member: tRNA (guanine(46)-N(7))-methyltransferase (EC 2.1.1.33). Genes: TRM8 (BCR33DRAFT_696655, A0A1Y2CJ65)
  guanosine(46) in tRNA + S-adenosyl-L-methionine = N(7)-methylguanosine(46) in tRNA + S-adenosyl-L-homocysteine [RHEA:42708]

Pathway: N(7)-methylguanine-tRNA biosynthesis (trna modification) in Rhizoclosmatium globosum.
